Pyridoxal phosphate biosynthesis in Desulfomarina profundi KT2

Genome GCF_019703855.1 (Thermodesulfobacteriota); 5 of 8 orthologous groups present.

- PdxB, 4-phosphoerythronate dehydrogenase (COG1052; EC 1.1.1.290): LO777_RS01220 (WP_228855768.1, 313 aa)
  4-phospho-D-erythronate + NAD(+) = (R)-3-hydroxy-2-oxo-4-phosphooxybutanoate + NADH + H(+)
- dxs, Deoxyxylulose-5-phosphate synthase (COG1154; EC 2.2.1.7): LO777_RS04610 (WP_228856381.1, 634 aa)
  D-glyceraldehyde 3-phosphate + pyruvate + H(+) = 1-deoxy-D-xylulose 5-phosphate + CO2
- pdxA, 4-hydroxy-L-threonine phosphate dehydrogenase PdxA (COG1995; EC 1.1.1.262): LO777_RS05290 (WP_228856500.1, 339 aa)
  4-(phosphooxy)-L-threonine + NAD(+) = 3-amino-2-oxopropyl phosphate + CO2 + NADH
- pdxJ, Pyridoxine 5'-phosphate synthase PdxJ (COG0854; EC 2.6.99.2): LO777_RS08725 (WP_228857115.1, 397 aa)
  3-amino-2-oxopropyl phosphate + 1-deoxy-D-xylulose 5-phosphate = pyridoxine 5'-phosphate + phosphate + 2 H2O + H(+)
- pdxH, Pyridoxine/pyridoxamine 5'-phosphate oxidase (COG0259; EC 1.4.3.5): LO777_RS10100 (WP_228857364.1, 31 aa)
  (1) pyridoxamine 5'-phosphate + O2 + H2O = pyridoxal 5'-phosphate + H2O2 + NH4(+). (2) pyridoxine 5'-phosphate + O2 = pyridoxal 5'-phosphate + H2O2
Not found in this genome: pdxK (COG2240), SNZ1 (COG0214), SNZ2 (COG0311)
